# Glycosphingolipid biosynthesis - ganglio series - Gallus gallus (chicken)
KEGG pathway gga00604
Organism: Gallus gallus (chicken) (Eukaryotes > Animals > Birds > Galliformes)
The steps and any description are KEGG's general ones. This genome's genes are matched to them by orthology.
Class: Metabolism > Glycan biosynthesis and metabolism

Glycosphingolipid biosynthesis, ganglio series, LacCer => GT3 (module M00069, complete in this genome):
(1) Lactosylceramide => GM3. CMP-N-acetylneuraminate + Lactosylceramide <=> CMP + GM3 (R05937, EC 2.4.3.9). Catalysed by lactosylceramide alpha-2,3-sialyltransferase (sialyltransferase 9): ST3GAL5 (407775).
(2) GM3 => GD3. CMP-N-acetylneuraminate + GM3 <=> CMP + GD3 (R05940, EC 2.4.3.8). Catalysed by alpha-N-acetylneuraminate alpha-2,8-sialyltransferase (sialyltransferase 8A): ST8SIA1 (395860).
(3) GD3 => GT3. CMP-N-acetylneuraminate + GD3 <=> CMP + GT3 (R05947, EC 2.4.3.8). Catalysed by alpha-N-acetyl-neuraminate alpha-2,8-sialyltransferase (sialyltransferase 8E): ST8SIA5 (414797); alpha-N-acetylneuraminate alpha-2,8-sialyltransferase (sialyltransferase 8A): ST8SIA1.

Further reactions:
Asialo-GM1 => GM1b. CMP-N-acetylneuraminate + Asialo-GM1 <=> CMP + GM1b (R05957, EC 2.4.3.2). Catalysed by beta-galactoside alpha-2,3-sialyltransferase (sialyltransferase 4A): ST3GAL1 (396140); beta-galactoside alpha-2,3-sialyltransferase (sialyltransferase 4B): ST3GAL2 (395139).
GM1b => GD1c. CMP-N-acetylneuraminate + GM1b <=> CMP + GD1c (R05958). Catalysed by alpha-N-acetyl-neuraminate alpha-2,8-sialyltransferase (sialyltransferase 8E): ST8SIA5.
GM1b => GD1a. CMP-N-acetylneuraminate + GM1b <=> CMP + GD1a (R05959, EC 2.4.3.7). Catalysed by N-acetylgalactosaminide alpha-2,6-sialyltransferase (sialyltransferase 7C): ST6GALNAC3 (404746); N-acetylgalactosaminide alpha-2,6-sialyltransferase (sialyltransferase 7D): ST6GALNAC4 (395182); N-acetylgalactosaminide alpha-2,6-sialyltransferase (sialyltransferase 7E): ST6GALNAC5 (407778); N-acetylgalactosaminide alpha-2,6-sialyltransferase (sialyltransferase 7F): ST6GALNAC6 (425243).
GM1 => GD1a. CMP-N-acetylneuraminate + GM1 <=> CMP + GD1a (R05942, EC 2.4.3.2). Catalysed by beta-galactoside alpha-2,3-sialyltransferase (sialyltransferase 4A): ST3GAL1; beta-galactoside alpha-2,3-sialyltransferase (sialyltransferase 4B): ST3GAL2.
GD1a => GT1a. CMP-N-acetylneuraminate + GD1a <=> CMP + GT1a (R05943, EC 2.4.3.-). Catalysed by alpha-N-acetyl-neuraminate alpha-2,8-sialyltransferase (sialyltransferase 8E): ST8SIA5.
GD1a => GT1aalpha. CMP-N-acetylneuraminate + GD1a <=> CMP + GT1aalpha (R05945). Catalysed by N-acetylgalactosaminide alpha-2,6-sialyltransferase (sialyltransferase 7F): ST6GALNAC6.
GM1 => GM2. GM1 + H2O <=> GM2 + D-Galactose (R06010, EC 3.2.1.23). Catalysed by beta-galactosidase: GLB1 (420720).
GM2 => GM3. GM2 + H2O <=> GM3 + N-Acetyl-D-galactosamine (R06004, EC 3.2.1.52). Catalysed by hexosaminidase: HEXA (415320), HEXB (427204).
GD1b => GT1b. CMP-N-acetylneuraminate + GD1b <=> CMP + GT1b (R05949, EC 2.4.3.2). Catalysed by beta-galactoside alpha-2,3-sialyltransferase (sialyltransferase 4A): ST3GAL1; beta-galactoside alpha-2,3-sialyltransferase (sialyltransferase 4B): ST3GAL2.
GT1b => GQ1b. CMP-N-acetylneuraminate + GT1b <=> CMP + GQ1b (R05950, EC 2.4.99.-). Catalysed by alpha-N-acetyl-neuraminate alpha-2,8-sialyltransferase (sialyltransferase 8E): ST8SIA5.
GT1b => GQ1balpha. CMP-N-acetylneuraminate + GT1b <=> CMP + GQ1balpha (R05951). Catalysed by N-acetylgalactosaminide alpha-2,6-sialyltransferase (sialyltransferase 7F): ST6GALNAC6.

Other genes on the map:
SLC33A1 (425029): acetyl-coenzyme [K03372; EC 2.3.1.-]

Modules complete in this genome:
Glycosphingolipid biosynthesis, ganglio series, LacCer => GT3 (M00069)
